Secondary metabolism > phenolics > flavonoid biosynthesis > chalcones
Oryza sativa ssp. indica, MapMan bin assignment (PLAZA 5.0)

Identifier: 9.2.2.2
Parent bin: Secondary metabolism > phenolics > flavonoid biosynthesis
Child terms with annotated genes: Secondary metabolism > phenolics > flavonoid biosynthesis > chalcones > chalcone synthase activity (4)

Secondary metabolism > phenolics > flavonoid biosynthesis > chalcones > chalcone synthase activity (4):
- OsR498G0713765800.01
- OsR498G0203757400.01
- OsR498G0101846200.01
- OsR498G1120269200.01
